Protein sumoylation in Ephemerocybe angulata

Class: Protein modification. Proteins placed by automatic annotation (unreviewed entries).

Other members. Genes: D9611_003161 (A0A8H5CAT7), D9611_008760 (A0A8H5CD52), D9611_011489 (A0A8H5CEF5), DFP72DRAFT_1065769 (A0A8H6I4Z8), DFP72DRAFT_1033797 (A0A8H6M269), DFP72DRAFT_865792 (A0A8H6ME95)
